Organism: Chlamydomonas reinhardtii
Source: MapMan bin assignment (PLAZA 5.0)

Scaffold complex (3):
CHLRE_12g513950v5, CHLRE_15g643600v5, CHLRE_07g339700v5

Transfer complex (2):
CHLRE_06g309717v5 CHLRE_12g525650v5

MapMan bin: Coenzyme metabolism > iron-sulfur cluster assembly machinery > plastidial SUF system > assembly phase
Identifier: 7.11.1.1
Parent bin: Coenzyme metabolism > iron-sulfur cluster assembly machinery > plastidial SUF system
Child terms with annotated genes: Coenzyme metabolism > iron-sulfur cluster assembly machinery > plastidial SUF system > assembly phase > SUF-BCD scaffold complex (3); Coenzyme metabolism > iron-sulfur cluster assembly machinery > plastidial SUF system > assembly phase > SUF-SE sulfur transfer complex (2)
